Organism: Micromonospora siamensis. Proteins placed by automatic annotation (unreviewed entries).

Other members. Genes: GA0074704_4353 (A0A1C5JC85)

Pathway: hopanoid biosynthesis (secondary metabolite biosynthesis) in Micromonospora siamensis.
